A KEGG organism pathway
Organism: Methanofervidicoccus sp. A16 (Prokaryotes > Archaea > Methanobacteriota > Methanofervidicoccus)
Genes are placed on KEGG's reference pathway by orthology. The organism may not use every step.

Genes:
- prf1 (CFE53_06425): peptide chain release factor 1 [K03265]
- CFE53_02580: mRNA surveillance protein pelota [K06965]

This pathway is mRNA surveillance pathway - Methanofervidicoccus sp. A16.
KEGG pathway metf03015
Class: Genetic Information Processing > Translation

The mRNA surveillance pathway is a quality control mechanism that detects and degrades abnormal mRNAs. These pathways include nonsense-mediated mRNA decay (NMD), nonstop mRNA decay (NSD), and no-go decay (NGD). NMD is a mechanism that eliminates mRNAs containing premature translation-termination codons (PTCs). In vertebrates, PTCs trigger efficient NMD when located upstream of an exon junction complex (EJC). Upf3, together with Upf1 and Upf2, may signal the presence of the PTC to the 5'end of the transcript, resulting in decapping and rapid exonucleolytic digestion of the mRNA. In the NSD pathway, which targets mRNAs lacking termination codons, the ribosome is believed to translate through the 3' untranslated region and stall at the end of the poly(A) tail. NSD involves an eRF3-like protein, Ski7p, which is hypothesized to bind the empty A site of the ribosome and recruit the exosome to degrade the mRNA from the 3' end. NGD targets mRNAs with stalls in translation elongation for endonucleolytic cleavage in a process involving the Dom34 and Hbs1 proteins.
